steviol biosynthesis

Organism: Mimulus guttatus
Source: MguttatusCyc enzyme list, placed on PMN pathways by enzyme name (computationally predicted pathway/genome database)

Reactions in order:
1. H+ + ent-kaurene + dioxygen + NADPH => H2O + NADP+ + ent-kaurenol (EC 1.14.13.78; 1.14.13.78-RXN)
   enzyme: ent-kaur-16-ene oxidase, encoded by Migut.C00648
2. ent-kaurenol + NADPH + H+ + dioxygen => ent-kaurenal + NADP+ + 2 H2O (EC 1.14.13.78; RXN-5242)
   enzyme: ent-kaurenol 19-dehydrogenase, encoded by Migut.C00648
3. ent-kaurenal + NADPH + dioxygen => ent-kaur-16-en-19-oate + NADP+ + H2O (EC 1.14.13.78; RXN-7580)
   enzyme: ent-kaurenal 19-hydroxylase, encoded by Migut.C00648
4. ent-kaur-16-en-19-oate + a reduced [NADPH-hemoprotein reductase] + dioxygen => steviol + an oxidized [NADPH-hemoprotein reductase] + H2O (EC 1.14.14.M48; RXN-13510)
   no enzyme is linked to this step in the database

Genes (1): Migut.C00648

Identifier: PWY-7070
Pathway class: Diterpenoid Biosynthesis
Linked pathways: steviol -> steviol glucoside biosynthesis (rebaudioside A biosynthesis); ent-kaur-16-en-19-oate -> GA12 biosynthesis
Expected taxonomic range: Spermatophyta
Expected taxonomic range: Spermatophyta
References: PMID 19000919, 19131254, 18329674, 8806729, 14561506, 17397883

Summary (from the reference record of this pathway):
The diterpenoid steviol is the aglycone precursor of the sweet principles in Stevia rebaudiana representing the entry compound to the steviol glucoside biosynthesis. Steviol has been reported to show promise as cancer preventive agent in various in vitro anticancer tests [PMID 19131254], offer therapeuthic benefits through anti-inflammatory and immunomodulatory actions [PMID 19000919] and is involved in the regulation of plant growth processes [PMID 18329674] but is generally considered less efficient than the corresponding glucosides (see steviol glucoside biosynthesis (rebaudioside A biosynthesis)). The steviol biosynthesis shares at least four steps with the biosynthesis of the diterpenoid plant hormone gibberellin A12 (see GA12 biosynthesis). Therefore, the C-13 hydroxylation of ent-kaur-16-en-19-oate is not only the first committed step towards the formation of the various steviol glucosides by a number of glucosyltransferases but also an important divergence point away from the gibberellin biosynthesis. There has been some controversy with regard to the characterization of the ent-kaurenoic acid 13-hydroxylase. The enzyme was reported to have been purified to homogeneity from the stroma of Stevia rebaudiana and shown to catalyze the formation of steviol from ent-kaurenoic acid [PMID 8806729]. However, other authors, e.g. [PMID 14561506] [PMID 17397883] have argued that the nature of the reported enzyme is inconsistent with other oxidases in the pathway with regard to cell localization and that the reported N-terminal sequence used in other laboratories failed in cloning the gene or gene fragments. Instead a patent was filed from the above mentioned authors (Brandle, J., Richman, A.) that reported various genes with kaurenoic acid 13-hydroxylase activity. More research is needed to clarify the question whether or not one and/or the other of the reported genes and enzymes represent the kaurenoic acid 13-hydroxylase in question.
